Tryptophan metabolism - Stutzerimonas balearica
KEGG pathway pbm00380
Organism: Stutzerimonas balearica (Prokaryotes > Bacteria > other Gammaproteobacteria > Stutzerimonas)
The steps and any description are KEGG's general ones. This genome's genes are matched to them by orthology.
Class: Metabolism > Amino acid metabolism

Reactions:
2-Aminomuconate semialdehyde => 2-Aminomuconate. 2-Aminomuconate semialdehyde + NAD+ + H2O <=> 2-Aminomuconate + H+ + NADH (R03889, EC 1.2.1.32). Catalysed by aminomuconate-semialdehyde/2-hydroxymuconate-6-semialdehyde dehydrogenase: CL52_14700.
3-Hydroxyanthranilate => Cinnavalininate. 2 3-Hydroxyanthranilate + 4 Oxygen <=> Cinnavalininate + 2 Superoxide + 2 Hydrogen peroxide + 2 H+ (R02670, EC 1.11.1.21, 1.11.1.6). Catalysed by catalase: katE (CL52_20260), CL52_17560; catalase-peroxidase: CL52_10955.
2-Oxoadipate => Glutaryl-CoA. 2-Oxoadipate + CoA + NAD+ <=> Glutaryl-CoA + CO2 + NADH + H+ (R01933, EC 1.2.1.-). Catalysed by dihydrolipoyl dehydrogenase: CL52_08290; 2-oxoglutarate dehydrogenase E2 component (dihydrolipoamide succinyltransferase): CL52_08285.
Glutaryl-CoA => Crotonoyl-CoA. Glutaryl-CoA + Electron-transferring flavoprotein <=> Crotonoyl-CoA + Reduced electron-transferring flavoprotein + CO2 (R02488, EC 1.3.8.6). Catalysed by glutaryl-CoA dehydrogenase: CL52_02045.
Crotonoyl-CoA => (S)-3-Hydroxybutanoyl-CoA. (S)-3-Hydroxybutanoyl-CoA <=> Crotonoyl-CoA + H2O (R03026, EC 4.2.1.17). Catalysed by enoyl-CoA hydratase: CL52_10055; 3-hydroxyacyl-CoA dehydrogenase / enoyl-CoA hydratase / 3-hydroxybutyryl-CoA epimerase / enoyl-CoA isomerase: fadB (CL52_08760), fadB (CL52_12030).
(S)-3-Hydroxybutanoyl-CoA => Acetoacetyl-CoA. (S)-3-Hydroxybutanoyl-CoA + NAD+ <=> Acetoacetyl-CoA + NADH + H+ (R01975, EC 1.1.1.35). Catalysed by 3-hydroxyacyl-CoA dehydrogenase / enoyl-CoA hydratase / 3-hydroxybutyryl-CoA epimerase / enoyl-CoA isomerase: fadB.
Acetoacetyl-CoA => Acetyl-CoA. 2 Acetyl-CoA <=> CoA + Acetoacetyl-CoA (R00238, EC 2.3.1.9). Catalysed by acetyl-CoA C-acetyltransferase: CL52_04915, CL52_10100, CL52_08755.
